AGORA2 Bacteroides caccae ERR2221357: Glycerophospholipid metabolism
Organism: Bacteroides caccae ERR2221357
113 reactions and 17 genes.

1. 1-tetradecanoyl-sn-glycerol 3-phosphate O-acyltransferase (n-C12:0) (AGPAT120), EC 2.3.1.51
   1-acyl-sn-glycerol 3-phosphate(2-) + Dodecanoyl-ACP (n-C12:0ACP) => acyl carrier protein + 1,2-didodecanoyl-sn-glycerol 3-phosphate  (cytosol)
   Genes: ERR2221357.contigs.RAST.CDS.3829

2. 2-methylbutanoyl-CoA[acyl-carrier-protein] transferase (2MBCOATA), EC 2.3.1.180
   2-methylbutanoyl-CoA(4-) + acyl carrier protein <=> 2-methylbutanoyl-ACP,2-methylbutyryl-ACP + Coenzyme A  (cytosol)
   Genes: ERR2221357.contigs.RAST.CDS.2719

3. 14-methyl-hexa-decanoyl-ACP[acyl-carrier-protein] transferase (AIHPDCOATA), EC 2.3.1.180
   14-methyl-hexa-decanoyl-ACP + Coenzyme A <=> acyl carrier protein + fa12coa,Anteiso-C17:0 CoA Anteisoheptadecanoyl-CoA  (cytosol)
   Genes: ERR2221357.contigs.RAST.CDS.2719

4. 12-methyl-tetra-decanoyl-ACP[acyl-carrier-protein] transferase (AIPDCOATA), EC 2.3.1.180
   12-methyl-tetra-decanoyl-ACP + Coenzyme A <=> acyl carrier protein + fa4coa,Anteiso-C15:0 CoA Anteisopentadecanoyl-CoA  (cytosol)
   Genes: ERR2221357.contigs.RAST.CDS.2719

5. 2-methylpropionyl-CoA[acyl-carrier-protein] transferase (IBCOATA), EC 2.3.1.180
   acyl carrier protein + isobutyryl-CoA(4-) <=> 2-methylpropionyl-ACP,isobutyryl-ACP + Coenzyme A  (cytosol)
   Genes: ERR2221357.contigs.RAST.CDS.2719

6. 14-methyl-pentadecanoyl-ACP[acyl-carrier-protein] transferase (IHDCOATA), EC 2.3.1.180
   14-methyl-pentadecanoyl-ACP + Coenzyme A <=> acyl carrier protein + fa6coa,Iso-C16:0 CoA Isohexadecanoyl-CoA  (cytosol)
   Genes: ERR2221357.contigs.RAST.CDS.2719

7. 15-methyl-hexa-decanoyl-ACP[acyl-carrier-protein] transferase (IHPDCOATA), EC 2.3.1.180
   15-methyl-hexa-decanoyl-ACP + Coenzyme A <=> acyl carrier protein + fa11coa, Iso-C17:0 CoA Isoheptadecanoyl-CoA  (cytosol)
   Genes: ERR2221357.contigs.RAST.CDS.2719

8. 13-methyl-tetra-decanoyl-ACP[acyl-carrier-protein] transferase (IPDCOATA), EC 2.3.1.180
   13-methyl-tetra-decanoyl-ACP + Coenzyme A <=> acyl carrier protein + fa3coa,Iso-C15:0 CoA Isopentadecanoyl-CoA  (cytosol)
   Genes: ERR2221357.contigs.RAST.CDS.2719

9. 12-methyl-tridecanoyl-ACP[acyl-carrier-protein] transferase (ITDCOATA), EC 2.3.1.180
   12-methyl-tridecanoyl-ACP + Coenzyme A <=> acyl carrier protein + fa1coa,Iso-C14:0 CoA Isotetradecanoyl-CoA  (cytosol)
   Genes: ERR2221357.contigs.RAST.CDS.2719

10. 3-methylbutanoyl-CoA[acyl-carrier-protein] transferase (IVCOATA), EC 2.3.1.180
   acyl carrier protein + Isovaleryl-CoA <=> 3-methylbutanoyl-ACP,isovaleryl-ACP + Coenzyme A  (cytosol)
   Genes: ERR2221357.contigs.RAST.CDS.2719

11. hexadecanoyl-ACP[acyl-carrier-protein] transferase (PMTCOATA), EC 2.3.1.180
   Coenzyme A + Palmitoyl-ACP (n-C16:0ACP) <=> acyl carrier protein + Palmitoyl-CoA (n-C16:0CoA)  (cytosol)
   Genes: ERR2221357.contigs.RAST.CDS.2719

12. stearyl-ACP[acyl-carrier-protein] transferase (STCOATA), EC 2.3.1.180
   Coenzyme A + Octadecanoyl-ACP (n-C18:0ACP) <=> acyl carrier protein + Stearoyl-CoA (n-C18:0CoA)  (cytosol)
   Genes: ERR2221357.contigs.RAST.CDS.2719

13. tetradecanoyl-ACP[acyl-carrier-protein] transferase (TDCOATA), EC 2.3.1.180
   Coenzyme A + Myristoyl-ACP (n-C14:0ACP) <=> acyl carrier protein + Tetradecanoyl-CoA (n-C14:0CoA)  (cytosol)
   Genes: ERR2221357.contigs.RAST.CDS.2719

14. myristoyl-1-acylglycerol-3-phosphate O-acyltransferase (ACOAAGPAT140), EC 2.3.1.51
   1-tetradecanoyl-sn-glycerol 3-phosphate + Tetradecanoyl-CoA (n-C14:0CoA) => Coenzyme A + 1,2-ditetradecanoyl-sn-glycerol 3-phosphate  (cytosol)
   Genes: ERR2221357.contigs.RAST.CDS.3829

15. CDP-diacylglycerol synthetase (n-C14:0) (DASYN140), EC 2.7.7.41
   CTP + proton + 1,2-ditetradecanoyl-sn-glycerol 3-phosphate => CDP-1,2-ditetradecanoylglycerol + Diphosphate  (cytosol)
   Genes: ERR2221357.contigs.RAST.CDS.2352

16. Phosphatidylglycerol synthase (n-C14:0) (PGSA140), EC 2.7.8.5
   CDP-1,2-ditetradecanoylglycerol + Glycerol 3-phosphate => CMP + proton + Phosphatidylglycerophosphate (ditetradecanoyl, n-C14:0)  (cytosol)
   Genes: ERR2221357.contigs.RAST.CDS.3292 or ERR2221357.contigs.RAST.CDS.1213

17. phosphatidylglycerol phosphate phosphatase (n-C14:0) (PGPP140), EC 3.1.3.27
   Water + Phosphatidylglycerophosphate (ditetradecanoyl, n-C14:0) => Phosphatidylglycerol (ditetradecanoyl, n-C14:0) + hydrogenphosphate  (cytosol)
   Genes: ERR2221357.contigs.RAST.CDS.3290

18. myristoyl-cardiolipin synthase (CLPNS140), EC 2.7.8.-
   2 Phosphatidylglycerol (ditetradecanoyl, n-C14:0) <=> cardiolipin (tetratetradecanoyl, n-C14:0) + Glycerol  (cytosol)
   Genes: ERR2221357.contigs.RAST.CDS.2327 or ERR2221357.contigs.RAST.CDS.85

19. palmitoyl-cardiolipin synthase (CLPNS160), EC 2.7.8.-
   2 Phosphatidylglycerol (dihexadecanoyl, n-C16:0) <=> cardiolipin (tetrahexadecanoyl, n-C16:0) + Glycerol  (cytosol)
   Genes: ERR2221357.contigs.RAST.CDS.85 or ERR2221357.contigs.RAST.CDS.2327

20. stearoyl-cardiolipin synthase (CLPNS180), EC 2.7.8.-
   2 Phosphatidylglycerol (dioctadecanoyl, n-C18:0) <=> cardiolipin (tetraoctadecanoyl, n-C18:0) + Glycerol  (cytosol)
   Genes: ERR2221357.contigs.RAST.CDS.85 or ERR2221357.contigs.RAST.CDS.2327

21. anteisopentadecanoyl-cardiolipin synthase (CLPNSAI15), EC 2.7.8.-
   2 Phosphatidylglycerol (12-methyl-tetradecanoyl, anteiso-C15) <=> cardiolipin (12-methyl-tetradecanoyl, anteiso-C15) + Glycerol  (cytosol)
   Genes: ERR2221357.contigs.RAST.CDS.2327 or ERR2221357.contigs.RAST.CDS.85

22. anteisoheptadecanoyl-cardiolipin synthase (CLPNSAI17), EC 2.7.8.-
   2 Phosphatidylglycerol (14-methyl-hexadecanoyl, anteiso-C17) <=> cardiolipin (14-methyl-hexadecanoyl, anteiso-C17) + Glycerol  (cytosol)
   Genes: ERR2221357.contigs.RAST.CDS.85 or ERR2221357.contigs.RAST.CDS.2327

23. isotetradecanoyl-cardiolipin synthase (CLPNSI14), EC 2.7.8.-
   2 Phosphatidylglycerol (12-methyltridecanoyl, iso-C14) <=> cardiolipin (12-methyl-tridecanoyl, iso-C14) + Glycerol  (cytosol)
   Genes: ERR2221357.contigs.RAST.CDS.85 or ERR2221357.contigs.RAST.CDS.2327

24. isopentadecanoyl-cardiolipin synthase (CLPNSI15), EC 2.7.8.-
   2 Phosphatidylglycerol (13-methyltetradecanoyl, iso-C15) <=> cardiolipin (13-methyl-tetradecanoyl, iso-C15) + Glycerol  (cytosol)
   Genes: ERR2221357.contigs.RAST.CDS.85 or ERR2221357.contigs.RAST.CDS.2327

25. isohexadecanoyl-cardiolipin synthase (CLPNSI16), EC 2.7.8.-
   2 Phosphatidylglycerol (14-methylpentadecanoyl, iso-C16) <=> cardiolipin (14-methyl-pentadecanoyl, iso-C16) + Glycerol  (cytosol)
   Genes: ERR2221357.contigs.RAST.CDS.2327 or ERR2221357.contigs.RAST.CDS.85

26. isoheptadecanoyl-cardiolipin synthase (CLPNSI17), EC 2.7.8.-
   2 Phosphatidylglycerol (15-methyl-hexadecanoyl, iso-C17) <=> cardiolipin (15-methyl-hexadecanoyl, iso-C17) + Glycerol  (cytosol)
   Genes: ERR2221357.contigs.RAST.CDS.2327 or ERR2221357.contigs.RAST.CDS.85

27. Glycerol Kinase (GLYK), EC 2.7.1.30
   ATP + Glycerol => ADP + Glycerol 3-phosphate + proton  (cytosol)

28. glycerol-3-phosphate acyltransferase (C18:0) (G3PAT180), EC 2.3.1.15
   Glycerol 3-phosphate + Octadecanoyl-ACP (n-C18:0ACP) => 1-octadecanoyl-sn-glycerol 3-phosphate + acyl carrier protein  (cytosol)

29. stearoyl-1-acylglycerol-3-phosphate O-acyltransferase (ACOAAGPAT180), EC 2.3.1.51
   1-octadecanoyl-sn-glycerol 3-phosphate + Stearoyl-CoA (n-C18:0CoA) => Coenzyme A + 1,2-dioctadecanoyl-sn-glycerol 3-phosphate  (cytosol)
   Genes: ERR2221357.contigs.RAST.CDS.3829

30. CDP-diacylglycerol synthetase (n-C18:0) (DASYN180), EC 2.7.7.41
   CTP + proton + 1,2-dioctadecanoyl-sn-glycerol 3-phosphate => CDP-1,2-dioctadecanoylglycerol + Diphosphate  (cytosol)
   Genes: ERR2221357.contigs.RAST.CDS.2352

31. Phosphatidylglycerol synthase (n-C18:0) (PGSA180), EC 2.7.8.5
   CDP-1,2-dioctadecanoylglycerol + Glycerol 3-phosphate => CMP + proton + Phosphatidylglycerophosphate (dioctadecanoyl, n-C18:0)  (cytosol)
   Genes: ERR2221357.contigs.RAST.CDS.1213 or ERR2221357.contigs.RAST.CDS.3292

32. phosphatidylglycerol phosphate phosphatase (n-C18:0) (PGPP180), EC 3.1.3.27
   Water + Phosphatidylglycerophosphate (dioctadecanoyl, n-C18:0) => Phosphatidylglycerol (dioctadecanoyl, n-C18:0) + hydrogenphosphate  (cytosol)
   Genes: ERR2221357.contigs.RAST.CDS.3290

33. Phosphatidylserine syntase (n-C18:0) (PSSA180), EC 2.7.8.8
   CDP-1,2-dioctadecanoylglycerol + L-serine => CMP + proton + phosphatidylserine (dioctadecanoyl, n-C18:0)  (cytosol)
   Genes: ERR2221357.contigs.RAST.CDS.3082

34. Phosphatidylserine decarboxylase (n-C18:0) (PSD180), EC 4.1.1.65
   proton + phosphatidylserine (dioctadecanoyl, n-C18:0) => Carbon dioxide + phosphatidylethanolamine (dioctadecanoyl, n-C18:0)  (cytosol)
   Genes: ERR2221357.contigs.RAST.CDS.3083

35. 1-octadecanoyl-sn-glycerol 3-phosphate O-acyltransferase (n-C18:0) (AGPAT180), EC 2.3.1.51
   1-octadecanoyl-sn-glycerol 3-phosphate + Octadecanoyl-ACP (n-C18:0ACP) => acyl carrier protein + 1,2-dioctadecanoyl-sn-glycerol 3-phosphate  (cytosol)
   Genes: ERR2221357.contigs.RAST.CDS.3829

36. anteisoheptadecanoyl-glycerol-3-phosphate O-acyltransferase (G3PATAI17), EC 2.3.1.15
   fa12coa,Anteiso-C17:0 CoA Anteisoheptadecanoyl-CoA + Glycerol 3-phosphate => 1-anteisoheptadecanoyl-sn-glycerol 3-phosphate (14-methyl-hexadecanoyl, anteiso-C17) + Coenzyme A  (cytosol)

37. anteisoheptadecanoyl-1-acylglycerol-3-phosphate O-acyltransferase (ACOAAGPATAI17), EC 2.3.1.51
   1-anteisoheptadecanoyl-sn-glycerol 3-phosphate (14-methyl-hexadecanoyl, anteiso-C17) + fa12coa,Anteiso-C17:0 CoA Anteisoheptadecanoyl-CoA => Coenzyme A + 1,2-dianteisoheptadecanoyl-sn-glycerol 3-phosphate (14-methyl-hexadecanoyl, anteiso-C17)  (cytosol)
   Genes: ERR2221357.contigs.RAST.CDS.3829

38. anteisoheptadecanoyl-phosphatidate cytidylyltransferase (DASYNAI17), EC 2.7.7.41
   CTP + proton + 1,2-dianteisoheptadecanoyl-sn-glycerol 3-phosphate (14-methyl-hexadecanoyl, anteiso-C17) => CDP-1,2-dianteisoheptadecanoylglycerol (14-methyl-hexadecanoyl, anteiso-C17) + Diphosphate  (cytosol)
   Genes: ERR2221357.contigs.RAST.CDS.2352

39. anteisoheptadecanoyl-CDPdiacylglycerolsn-glycerol-3-phosphate 3-phosphatidyltransferase (PGSAAI17), EC 2.7.8.5
   CDP-1,2-dianteisoheptadecanoylglycerol (14-methyl-hexadecanoyl, anteiso-C17) + Glycerol 3-phosphate => CMP + proton + Phosphatidylglycerophosphate (14-methyl-hexadecanoyl, anteiso-C17)  (cytosol)
   Genes: ERR2221357.contigs.RAST.CDS.1213 or ERR2221357.contigs.RAST.CDS.3292

40. anteisoheptadecanoyl-Phosphatidylglycerophosphate phosphohydrolase (PGPPAI17), EC 3.1.3.27
   Water + Phosphatidylglycerophosphate (14-methyl-hexadecanoyl, anteiso-C17) => Phosphatidylglycerol (14-methyl-hexadecanoyl, anteiso-C17) + hydrogenphosphate  (cytosol)
   Genes: ERR2221357.contigs.RAST.CDS.3290

41. anteisoheptadecanoyl-CDPdiacylglycerol-serine O-phosphatidyltransferase (PSSAAI17), EC 2.7.8.8
   CDP-1,2-dianteisoheptadecanoylglycerol (14-methyl-hexadecanoyl, anteiso-C17) + L-serine => CMP + proton + Phosphatidylserine (14-methyl-hexadecanoyl, anteiso-C17)  (cytosol)
   Genes: ERR2221357.contigs.RAST.CDS.3082

42. anteisoheptadecanoyl-phosphatidylserine decarboxylase (PSDAI17), EC 4.1.1.65
   proton + Phosphatidylserine (14-methyl-hexadecanoyl, anteiso-C17) => Carbon dioxide + Phosphatidylethanolamine (14-methyl-hexadecanoyl, anteiso-C17)  (cytosol)
   Genes: ERR2221357.contigs.RAST.CDS.3083

43. isoheptadecanoyl-glycerol-3-phosphate O-acyltransferase (G3PATI17), EC 2.3.1.15
   Glycerol 3-phosphate + fa11coa, Iso-C17:0 CoA Isoheptadecanoyl-CoA => 1-isoheptadecanoyl-sn-glycerol 3-phosphate (15-methyl-hexadecanoyl, iso-C17) + Coenzyme A  (cytosol)

44. isoheptadecanoyl-1-acylglycerol-3-phosphate O-acyltransferase (ACOAAGPATI17), EC 2.3.1.51
   1-isoheptadecanoyl-sn-glycerol 3-phosphate (15-methyl-hexadecanoyl, iso-C17) + fa11coa, Iso-C17:0 CoA Isoheptadecanoyl-CoA => Coenzyme A + 1,2-diisoheptadecanoyl-sn-glycerol 3-phosphate (15-methyl-hexadecanoyl, iso-C17)  (cytosol)
   Genes: ERR2221357.contigs.RAST.CDS.3829

45. isoheptadecanoyl-phosphatidate cytidylyltransferase (DASYNI17), EC 2.7.7.41
   CTP + proton + 1,2-diisoheptadecanoyl-sn-glycerol 3-phosphate (15-methyl-hexadecanoyl, iso-C17) => CDP-1,2-diisoheptadecanoylglycerol (15-methyl-hexadecanoyl, iso-C17) + Diphosphate  (cytosol)
   Genes: ERR2221357.contigs.RAST.CDS.2352

46. isoheptadecanoyl-CDPdiacylglycerolsn-glycerol-3-phosphate 3-phosphatidyltransferase (PGSAI17), EC 2.7.8.5
   CDP-1,2-diisoheptadecanoylglycerol (15-methyl-hexadecanoyl, iso-C17) + Glycerol 3-phosphate => CMP + proton + Phosphatidylglycerophosphate (15-methyl-hexadecanoyl, iso-C17)  (cytosol)
   Genes: ERR2221357.contigs.RAST.CDS.3292 or ERR2221357.contigs.RAST.CDS.1213

47. isoheptadecanoyl-Phosphatidylglycerophosphate phosphohydrolase (PGPPI17), EC 3.1.3.27
   Water + Phosphatidylglycerophosphate (15-methyl-hexadecanoyl, iso-C17) => Phosphatidylglycerol (15-methyl-hexadecanoyl, iso-C17) + hydrogenphosphate  (cytosol)
   Genes: ERR2221357.contigs.RAST.CDS.3290

48. isoheptadecanoyl-CDPdiacylglycerol-serine O-phosphatidyltransferase (PSSAI17), EC 2.7.8.8
   CDP-1,2-diisoheptadecanoylglycerol (15-methyl-hexadecanoyl, iso-C17) + L-serine => CMP + proton + Phosphatidylserine (15-methyl-hexadecanoyl, iso-C17)  (cytosol)
   Genes: ERR2221357.contigs.RAST.CDS.3082

49. isoheptadecanoyl-phosphatidylserine decarboxylase (PSDI17), EC 4.1.1.65
   proton + Phosphatidylserine (15-methyl-hexadecanoyl, iso-C17) => Carbon dioxide + Phosphatidylethanolamine (15-methyl-hexadecanoyl, iso-C17)  (cytosol)
   Genes: ERR2221357.contigs.RAST.CDS.3083

50. glycerol-3-phosphate cytidylyltransferase (G3PCT), EC 2.7.7.39
   CTP + Glycerol 3-phosphate + proton => CDPglycerol + Diphosphate  (cytosol)
   Genes: ERR2221357.contigs.RAST.CDS.3173

51. Glycerol-3-Phosphate Dehydrogenase (NAD) (G3PD1), EC 1.1.1.94
   Glycerol 3-phosphate + Nicotinamide adenine dinucleotide <=> Dihydroxyacetone phosphate + proton + Nicotinamide adenine dinucleotide - reduced  (cytosol)
   Genes: ERR2221357.contigs.RAST.CDS.3186

52. Alkaline Phosphatase (ALKP), EC 3.1.3.1
   Dihydroxyacetone phosphate + Water => glycerone + hydrogenphosphate  (cytosol)
   Genes: ERR2221357.contigs.RAST.CDS.3048 or ERR2221357.contigs.RAST.CDS.3380 or ERR2221357.contigs.RAST.CDS.1564

53. glycerol-3-phosphate dehydrogenase (NADP) (G3PD2), EC 1.1.1.94
   Glycerol 3-phosphate + Nicotinamide adenine dinucleotide phosphate => Dihydroxyacetone phosphate + proton + Nicotinamide adenine dinucleotide phosphate - reduced  (cytosol)
   Genes: ERR2221357.contigs.RAST.CDS.3186

54. Phosphatidylglycerol synthase (n-C12:0) (PGSA120), EC 2.7.8.5
   CDP-1,2-didodecanoylglycerol + Glycerol 3-phosphate => CMP + proton + Phosphatidylglycerophosphate (didodecanoyl, n-C12:0)  (cytosol)
   Genes: ERR2221357.contigs.RAST.CDS.1213 or ERR2221357.contigs.RAST.CDS.3292

55. phosphatidylglycerol phosphate phosphatase (n-C14:0) (PGPP120), EC 3.1.3.27
   Water + Phosphatidylglycerophosphate (didodecanoyl, n-C12:0) => Phosphatidylglycerol (didodecanoyl, n-C12:0) + hydrogenphosphate  (cytosol)
   Genes: ERR2221357.contigs.RAST.CDS.3290

56. Phosphatidylglycerol synthase (n-C14:1) (PGSA141), EC 2.7.8.5
   CDP-1,2-ditetradec-7-enoylglycerol + Glycerol 3-phosphate => CMP + proton + Phosphatidylglycerophosphate (ditetradec-7-enoyl, n-C14:1)  (cytosol)
   Genes: ERR2221357.contigs.RAST.CDS.3292 or ERR2221357.contigs.RAST.CDS.1213

57. phosphatidylglycerol phosphate phosphatase (n-C14:1) (PGPP141), EC 3.1.3.27
   Water + Phosphatidylglycerophosphate (ditetradec-7-enoyl, n-C14:1) => Phosphatidylglycerol (ditetradec-7-enoyl, n-C14:1) + hydrogenphosphate  (cytosol)
   Genes: ERR2221357.contigs.RAST.CDS.3290

58. Phosphatidylglycerol synthase (n-C16:0) (PGSA160), EC 2.7.8.5
   CDP-1,2-dihexadecanoylglycerol + Glycerol 3-phosphate => CMP + proton + Phosphatidylglycerophosphate (dihexadecanoyl, n-C16:0)  (cytosol)
   Genes: ERR2221357.contigs.RAST.CDS.3292 or ERR2221357.contigs.RAST.CDS.1213

59. phosphatidylglycerol phosphate phosphatase (n-C16:0) (PGPP160), EC 3.1.3.27
   Water + Phosphatidylglycerophosphate (dihexadecanoyl, n-C16:0) => Phosphatidylglycerol (dihexadecanoyl, n-C16:0) + hydrogenphosphate  (cytosol)
   Genes: ERR2221357.contigs.RAST.CDS.3290

60. Phosphatidylglycerol synthase (n-C16:1) (PGSA161), EC 2.7.8.5
   CDP-1,2-dihexadec-9-enoylglycerol + Glycerol 3-phosphate => CMP + proton + Phosphatidylglycerophosphate (dihexadec-9-enoyl, n-C16:1)  (cytosol)
   Genes: ERR2221357.contigs.RAST.CDS.3292 or ERR2221357.contigs.RAST.CDS.1213

61. phosphatidylglycerol phosphate phosphatase (n-C16:1) (PGPP161), EC 3.1.3.27
   Water + Phosphatidylglycerophosphate (dihexadec-9-enoyl, n-C16:1) => Phosphatidylglycerol (dihexadec-9-enoyl, n-C16:1) + hydrogenphosphate  (cytosol)
   Genes: ERR2221357.contigs.RAST.CDS.3290

62. Phosphatidylglycerol synthase (n-C18:1) (PGSA181), EC 2.7.8.5
   CDP-1,2-dioctadec-11-enoylglycerol + Glycerol 3-phosphate => CMP + proton + Phosphatidylglycerophosphate (dioctadec-11-enoyl, n-C18:1)  (cytosol)
   Genes: ERR2221357.contigs.RAST.CDS.1213 or ERR2221357.contigs.RAST.CDS.3292

63. phosphatidylglycerol phosphate phosphatase (n-C18:1) (PGPP181), EC 3.1.3.27
   Water + Phosphatidylglycerophosphate (dioctadec-11-enoyl, n-C18:1) => Phosphatidylglycerol (dioctadec-11-enoyl, n-C18:1) + hydrogenphosphate  (cytosol)
   Genes: ERR2221357.contigs.RAST.CDS.3290

64. anteisopentadecanoyl-CDPdiacylglycerolsn-glycerol-3-phosphate 3-phosphatidyltransferase (PGSAAI15), EC 2.7.8.5
   CDP-1,2-dianteisopentadecanoylglycerol (12-methyl-tetradecanoyl, anteiso-C15) + Glycerol 3-phosphate => CMP + proton + Phosphatidylglycerophosphate (12-methyl-tetradecanoyl, anteiso-C15)  (cytosol)
   Genes: ERR2221357.contigs.RAST.CDS.1213 or ERR2221357.contigs.RAST.CDS.3292

65. anteisopentadecanoyl-Phosphatidylglycerophosphate phosphohydrolase (PGPPAI15), EC 3.1.3.27
   Water + Phosphatidylglycerophosphate (12-methyl-tetradecanoyl, anteiso-C15) => Phosphatidylglycerol (12-methyl-tetradecanoyl, anteiso-C15) + hydrogenphosphate  (cytosol)
   Genes: ERR2221357.contigs.RAST.CDS.3290

66. isotetradecanoyl-CDPdiacylglycerolsn-glycerol-3-phosphate 3-phosphatidyltransferase (PGSAI14), EC 2.7.8.5
   CDP-1,2-diisotetradecanoylglycerol (12-methyl-tridecanoyl, iso-C14) + Glycerol 3-phosphate => CMP + proton + Phosphatidylglycerophosphate (12-methyltridecanoyl, iso-C14)  (cytosol)
   Genes: ERR2221357.contigs.RAST.CDS.3292 or ERR2221357.contigs.RAST.CDS.1213

67. isotetradecanoyl-Phosphatidylglycerophosphate phosphohydrolase (PGPPI14), EC 3.1.3.27
   Water + Phosphatidylglycerophosphate (12-methyltridecanoyl, iso-C14) => Phosphatidylglycerol (12-methyltridecanoyl, iso-C14) + hydrogenphosphate  (cytosol)
   Genes: ERR2221357.contigs.RAST.CDS.3290

68. isopentadecanoyl-CDPdiacylglycerolsn-glycerol-3-phosphate 3-phosphatidyltransferase (PGSAI15), EC 2.7.8.5
   CDP-1,2-diisopentadecanoylglycerol (13-methyl-tetradecanoyl, iso-C15) + Glycerol 3-phosphate => CMP + proton + Phosphatidylglycerophosphate (13-methyltetradecanoyl, iso-C15)  (cytosol)
   Genes: ERR2221357.contigs.RAST.CDS.1213 or ERR2221357.contigs.RAST.CDS.3292

69. isopentadecanoyl-Phosphatidylglycerophosphate phosphohydrolase (PGPPI15), EC 3.1.3.27
   Water + Phosphatidylglycerophosphate (13-methyltetradecanoyl, iso-C15) => Phosphatidylglycerol (13-methyltetradecanoyl, iso-C15) + hydrogenphosphate  (cytosol)
   Genes: ERR2221357.contigs.RAST.CDS.3290

70. isohexadecanoyl-CDPdiacylglycerolsn-glycerol-3-phosphate 3-phosphatidyltransferase (PGSAI16), EC 2.7.8.5
   CDP-1,2-diisohexadecanoylglycerol (14-methyl-pentadecanoyl, iso-C16) + Glycerol 3-phosphate => CMP + proton + Phosphatidylglycerophosphate (14-methylpentadecanoyl, iso-C16)  (cytosol)
   Genes: ERR2221357.contigs.RAST.CDS.3292 or ERR2221357.contigs.RAST.CDS.1213

71. isohexadecanoyl-Phosphatidylglycerophosphate phosphohydrolase (PGPPI16), EC 3.1.3.27
   Water + Phosphatidylglycerophosphate (14-methylpentadecanoyl, iso-C16) => Phosphatidylglycerol (14-methylpentadecanoyl, iso-C16) + hydrogenphosphate  (cytosol)
   Genes: ERR2221357.contigs.RAST.CDS.3290

72. Phosphatidylserine syntase (n-C14:0) (PSSA140), EC 2.7.8.8
   CDP-1,2-ditetradecanoylglycerol + L-serine => CMP + proton + phosphatidylserine (ditetradecanoyl, n-C14:0)  (cytosol)
   Genes: ERR2221357.contigs.RAST.CDS.3082

73. Phosphatidylserine decarboxylase (n-C14:0) (PSD140), EC 4.1.1.65
   proton + phosphatidylserine (ditetradecanoyl, n-C14:0) => Carbon dioxide + phosphatidylethanolamine (ditetradecanoyl, n-C14:0)  (cytosol)
   Genes: ERR2221357.contigs.RAST.CDS.3083

74. palmitoyl-1-acylglycerol-3-phosphate O-acyltransferase (ACOAAGPAT160), EC 2.3.1.51
   1-hexadecanoyl-sn-glycerol 3-phosphate + Palmitoyl-CoA (n-C16:0CoA) => Coenzyme A + 1,2-dihexadecanoyl-sn-glycerol 3-phosphate  (cytosol)
   Genes: ERR2221357.contigs.RAST.CDS.3829

75. CDP-diacylglycerol synthetase (n-C16:0) (DASYN160), EC 2.7.7.41
   CTP + proton + 1,2-dihexadecanoyl-sn-glycerol 3-phosphate => CDP-1,2-dihexadecanoylglycerol + Diphosphate  (cytosol)
   Genes: ERR2221357.contigs.RAST.CDS.2352

76. Phosphatidylserine syntase (n-C16:0) (PSSA160), EC 2.7.8.8
   CDP-1,2-dihexadecanoylglycerol + L-serine => CMP + proton + phosphatidylserine (dihexadecanoyl, n-C16:0)  (cytosol)
   Genes: ERR2221357.contigs.RAST.CDS.3082

77. Phosphatidylserine decarboxylase (n-C16:0) (PSD160), EC 4.1.1.65
   proton + phosphatidylserine (dihexadecanoyl, n-C16:0) => Carbon dioxide + phosphatidylethanolamine (dihexadecanoyl, n-C16:0)  (cytosol)
   Genes: ERR2221357.contigs.RAST.CDS.3083

78. isotetradecanoyl-1-acylglycerol-3-phosphate O-acyltransferase (ACOAAGPATI14), EC 2.3.1.51
   1-isotetradecanoyl-sn-glycerol 3-phosphate (12-methyl-tridecanoyl, iso-C14) + fa1coa,Iso-C14:0 CoA Isotetradecanoyl-CoA => Coenzyme A + proton + 1,2-diisotetradecanoyl-sn-glycerol 3-phosphate (12-methyl-tridecanoyl, iso-C14)  (cytosol)
   Genes: ERR2221357.contigs.RAST.CDS.3829

79. isotetradecanoyl-phosphatidate cytidylyltransferase (DASYNI14), EC 2.7.7.41
   CTP + proton + 1,2-diisotetradecanoyl-sn-glycerol 3-phosphate (12-methyl-tridecanoyl, iso-C14) => CDP-1,2-diisotetradecanoylglycerol (12-methyl-tridecanoyl, iso-C14) + Diphosphate  (cytosol)
   Genes: ERR2221357.contigs.RAST.CDS.2352

80. isotetradecanoyl-CDPdiacylglycerol-serine O-phosphatidyltransferase (PSSAI14), EC 2.7.8.8
   CDP-1,2-diisotetradecanoylglycerol (12-methyl-tridecanoyl, iso-C14) + L-serine => CMP + proton + Phosphatidylserine (12-methyl-tridecanoyl, iso-C14)  (cytosol)
   Genes: ERR2221357.contigs.RAST.CDS.3082

81. isotetradecanoyl-phosphatidylserine decarboxylase (PSDI14), EC 4.1.1.65
   proton + Phosphatidylserine (12-methyl-tridecanoyl, iso-C14) => Carbon dioxide + Phosphatidylethanolamine (12-methyl-tridecanoyl, iso-C14)  (cytosol)
   Genes: ERR2221357.contigs.RAST.CDS.3083

82. isopentadecanoyl-1-acylglycerol-3-phosphate O-acyltransferase (ACOAAGPATI15), EC 2.3.1.51
   1-isopentadecanoyl-sn-glycerol 3-phosphate (13-methyl-tetradecanoyl, iso-C15) + fa3coa,Iso-C15:0 CoA Isopentadecanoyl-CoA => Coenzyme A + proton + 1,2-diisopentadecanoyl-sn-glycerol 3-phosphate (13-methyl-tetradecanoyl, iso-C15)  (cytosol)
   Genes: ERR2221357.contigs.RAST.CDS.3829

83. isopentadecanoyl-phosphatidate cytidylyltransferase (DASYNI15), EC 2.7.7.41
   CTP + proton + 1,2-diisopentadecanoyl-sn-glycerol 3-phosphate (13-methyl-tetradecanoyl, iso-C15) => CDP-1,2-diisopentadecanoylglycerol (13-methyl-tetradecanoyl, iso-C15) + Diphosphate  (cytosol)
   Genes: ERR2221357.contigs.RAST.CDS.2352

84. isopentadecanoyl-CDPdiacylglycerol-serine O-phosphatidyltransferase (PSSAI15), EC 2.7.8.8
   CDP-1,2-diisopentadecanoylglycerol (13-methyl-tetradecanoyl, iso-C15) + L-serine => CMP + proton + Phosphatidylserine (13-methyl-tetradecanoyl, iso-C15)  (cytosol)
   Genes: ERR2221357.contigs.RAST.CDS.3082

85. isopentadecanoyl-phosphatidylserine decarboxylase (PSDI15), EC 4.1.1.65
   proton + Phosphatidylserine (13-methyl-tetradecanoyl, iso-C15) => Carbon dioxide + Phosphatidylethanolamine (13-methyl-tetradecanoyl, iso-C15)  (cytosol)
   Genes: ERR2221357.contigs.RAST.CDS.3083

86. isohexadecanoyl-1-acylglycerol-3-phosphate O-acyltransferase (ACOAAGPATI16), EC 2.3.1.51
   1-isohexadecanoyl-sn-glycerol 3-phosphate (14-methyl-pentadecanoyl, iso-C16) + fa6coa,Iso-C16:0 CoA Isohexadecanoyl-CoA => Coenzyme A + proton + 1,2-diisohexadecanoyl-sn-glycerol 3-phosphate (14-methyl-pentadecanoyl, iso-C16)  (cytosol)
   Genes: ERR2221357.contigs.RAST.CDS.3829

87. isohexadecanoyl-phosphatidate cytidylyltransferase (DASYNI16), EC 2.7.7.41
   CTP + proton + 1,2-diisohexadecanoyl-sn-glycerol 3-phosphate (14-methyl-pentadecanoyl, iso-C16) => CDP-1,2-diisohexadecanoylglycerol (14-methyl-pentadecanoyl, iso-C16) + Diphosphate  (cytosol)
   Genes: ERR2221357.contigs.RAST.CDS.2352

88. isohexadecanoyl-CDPdiacylglycerol-serine O-phosphatidyltransferase (PSSAI16), EC 2.7.8.8
   CDP-1,2-diisohexadecanoylglycerol (14-methyl-pentadecanoyl, iso-C16) + L-serine => CMP + proton + Phosphatidylserine (14-methyl-pentadecanoyl, iso-C16)  (cytosol)
   Genes: ERR2221357.contigs.RAST.CDS.3082

89. isohexadecanoyl-phosphatidylserine decarboxylase (PSDI16), EC 4.1.1.65
   proton + Phosphatidylserine (14-methyl-pentadecanoyl, iso-C16) => Carbon dioxide + Phosphatidylethanolamine (14-methyl-pentadecanoyl, iso-C16)  (cytosol)
   Genes: ERR2221357.contigs.RAST.CDS.3083

90. anteisopentadecanoyl-1-acylglycerol-3-phosphate O-acyltransferase (ACOAAGPATAI15), EC 2.3.1.51
   1-anteisopentadecanoyl-sn-glycerol 3-phosphate (12-methyl-tetradecanoyl, anteiso-C15) + fa4coa,Anteiso-C15:0 CoA Anteisopentadecanoyl-CoA => Coenzyme A + proton + 1,2-dianteisopentadecanoyl-sn-glycerol 3-phosphate (12-methyl-tetradecanoyl, anteiso-C15)  (cytosol)
   Genes: ERR2221357.contigs.RAST.CDS.3829

91. anteisopentadecanoyl-phosphatidate cytidylyltransferase (DASYNAI15), EC 2.7.7.41
   CTP + proton + 1,2-dianteisopentadecanoyl-sn-glycerol 3-phosphate (12-methyl-tetradecanoyl, anteiso-C15) => CDP-1,2-dianteisopentadecanoylglycerol (12-methyl-tetradecanoyl, anteiso-C15) + Diphosphate  (cytosol)
   Genes: ERR2221357.contigs.RAST.CDS.2352

92. anteisopentadecanoyl-CDPdiacylglycerol-serine O-phosphatidyltransferase (PSSAAI15), EC 2.7.8.8
   CDP-1,2-dianteisopentadecanoylglycerol (12-methyl-tetradecanoyl, anteiso-C15) + L-serine => CMP + proton + Phosphatidylserine (12-methyl-tetradecanoyl, anteiso-C15)  (cytosol)
   Genes: ERR2221357.contigs.RAST.CDS.3082

93. anteisopentadecanoyl-phosphatidylserine decarboxylase (PSDAI15), EC 4.1.1.65
   proton + Phosphatidylserine (12-methyl-tetradecanoyl, anteiso-C15) => Carbon dioxide + Phosphatidylethanolamine (12-methyl-tetradecanoyl, anteiso-C15)  (cytosol)
   Genes: ERR2221357.contigs.RAST.CDS.3083

94. CDP-diacylglycerol synthetase (n-C12:0) (DASYN120), EC 2.7.7.41
   CTP + proton + 1,2-didodecanoyl-sn-glycerol 3-phosphate => CDP-1,2-didodecanoylglycerol + Diphosphate  (cytosol)
   Genes: ERR2221357.contigs.RAST.CDS.2352

95. Phosphatidylserine syntase (n-C12:0) (PSSA120), EC 2.7.8.8
   CDP-1,2-didodecanoylglycerol + L-serine => CMP + proton + phosphatidylserine (didodecanoyl, n-C12:0)  (cytosol)
   Genes: ERR2221357.contigs.RAST.CDS.3082

96. Phosphatidylserine decarboxylase (n-C12:0) (PSD120), EC 4.1.1.65
   proton + phosphatidylserine (didodecanoyl, n-C12:0) => Carbon dioxide + phosphatidylethanolamine (didodecanoyl, n-C12:0)  (cytosol)
   Genes: ERR2221357.contigs.RAST.CDS.3083

97. 1-tetradecanoyl-sn-glycerol 3-phosphate O-acyltransferase (n-C14:0) (AGPAT140), EC 2.3.1.51
   1-tetradecanoyl-sn-glycerol 3-phosphate + Myristoyl-ACP (n-C14:0ACP) => acyl carrier protein + 1,2-ditetradecanoyl-sn-glycerol 3-phosphate  (cytosol)
   Genes: ERR2221357.contigs.RAST.CDS.3829

98. 1-tetradec-7-enoyl-sn-glycerol 3-phosphate O-acyltransferase (n-C14:1) (AGPAT141), EC 2.3.1.51
   1-tetradec-7-enoyl-sn-glycerol 3-phosphate + cis-tetradec-7-enoyl-[acyl-carrier protein] (n-C14:1) => acyl carrier protein + 1,2-ditetradec-7-enoyl-sn-glycerol 3-phosphate  (cytosol)
   Genes: ERR2221357.contigs.RAST.CDS.3829

99. CDP-diacylglycerol synthetase (n-C14:1) (DASYN141), EC 2.7.7.41
   CTP + proton + 1,2-ditetradec-7-enoyl-sn-glycerol 3-phosphate => CDP-1,2-ditetradec-7-enoylglycerol + Diphosphate  (cytosol)
   Genes: ERR2221357.contigs.RAST.CDS.2352

100. Phosphatidylserine syntase (n-C14:1) (PSSA141), EC 2.7.8.8
   CDP-1,2-ditetradec-7-enoylglycerol + L-serine => CMP + proton + phosphatidylserine (ditetradec-7-enoyl, n-C14:1)  (cytosol)
   Genes: ERR2221357.contigs.RAST.CDS.3082

101. Phosphatidylserine decarboxylase (n-C14:1) (PSD141), EC 4.1.1.65
   proton + phosphatidylserine (ditetradec-7-enoyl, n-C14:1) => Carbon dioxide + phosphatidylethanolamine (ditetradec-7-enoyl, n-C14:1)  (cytosol)
   Genes: ERR2221357.contigs.RAST.CDS.3083

102. 1-hexadecanoyl-sn-glycerol 3-phosphate O-acyltransferase (n-C16:0) (AGPAT160), EC 2.3.1.51
   1-hexadecanoyl-sn-glycerol 3-phosphate + Palmitoyl-ACP (n-C16:0ACP) => acyl carrier protein + 1,2-dihexadecanoyl-sn-glycerol 3-phosphate  (cytosol)
   Genes: ERR2221357.contigs.RAST.CDS.3829

103. 1-hexadec-7-enoyl-sn-glycerol 3-phosphate O-acyltransferase (n-C16:1) (AGPAT161), EC 2.3.1.51
   1-hexadec-9-enoyl-sn-glycerol 3-phosphate + cis-hexadec-9-enoyl-[acyl-carrier protein] (n-C16:1) => acyl carrier protein + 1,2-dihexadec-9-enoyl-sn-glycerol 3-phosphate  (cytosol)
   Genes: ERR2221357.contigs.RAST.CDS.3829

104. CDP-diacylglycerol synthetase (n-C16:1) (DASYN161), EC 2.7.7.41
   CTP + proton + 1,2-dihexadec-9-enoyl-sn-glycerol 3-phosphate => CDP-1,2-dihexadec-9-enoylglycerol + Diphosphate  (cytosol)
   Genes: ERR2221357.contigs.RAST.CDS.2352

105. Phosphatidylserine syntase (n-C16:1) (PSSA161), EC 2.7.8.8
   CDP-1,2-dihexadec-9-enoylglycerol + L-serine => CMP + proton + phosphatidylserine (dihexadec-9-enoyl, n-C16:1)  (cytosol)
   Genes: ERR2221357.contigs.RAST.CDS.3082

106. Phosphatidylserine decarboxylase (n-C16:1) (PSD161), EC 4.1.1.65
   proton + phosphatidylserine (dihexadec-9-enoyl, n-C16:1) => Carbon dioxide + phosphatidylethanolamine (dihexadec-9enoyl, n-C16:1)  (cytosol)
   Genes: ERR2221357.contigs.RAST.CDS.3083

107. 1-octadec-7-enoyl-sn-glycerol 3-phosphate O-acyltransferase (n-C18:1) (AGPAT181), EC 2.3.1.51
   1-octadec-11-enoyl-sn-glycerol 3-phosphate + cis-octadec-11-enoyl-[acyl-carrier protein] (n-C18:1) => acyl carrier protein + 1,2-dioctadec-11-enoyl-sn-glycerol 3-phosphate  (cytosol)
   Genes: ERR2221357.contigs.RAST.CDS.3829

108. CDP-diacylglycerol synthetase (n-C18:1) (DASYN181), EC 2.7.7.41
   CTP + proton + 1,2-dioctadec-11-enoyl-sn-glycerol 3-phosphate => CDP-1,2-dioctadec-11-enoylglycerol + Diphosphate  (cytosol)
   Genes: ERR2221357.contigs.RAST.CDS.2352

109. Phosphatidylserine syntase (n-C18:1) (PSSA181), EC 2.7.8.8
   CDP-1,2-dioctadec-11-enoylglycerol + L-serine => CMP + proton + phosphatidylserine (dioctadec-11-enoyl, n-C18:1)  (cytosol)
   Genes: ERR2221357.contigs.RAST.CDS.3082

110. Phosphatidylserine decarboxylase (n-C18:1) (PSD181), EC 4.1.1.65
   proton + phosphatidylserine (dioctadec-11-enoyl, n-C18:1) => Carbon dioxide + phosphatidylethanolamine (dioctadec-11-enoyl, n-C18:1)  (cytosol)
   Genes: ERR2221357.contigs.RAST.CDS.3083

111. Glycerophosphodiester Phosphodiesterase (Glycerophosphocholine) (GPDDA1), EC 3.1.4.2, 3.1.4.46
   sn-Glycero-3-phosphocholine + Water => Choline + Glycerol 3-phosphate + proton  (cytosol)
   Genes: ERR2221357.contigs.RAST.CDS.788 or ERR2221357.contigs.RAST.CDS.296

112. Glycerophosphodiester phosphodiesterase (Glycerophosphoethanolamine) (GPDDA2), EC 3.1.4.46
   sn-Glycero-3-phosphoethanolamine + Water => Ethanolamine + Glycerol 3-phosphate + proton  (cytosol)
   Genes: ERR2221357.contigs.RAST.CDS.296 or ERR2221357.contigs.RAST.CDS.788

113. Glycerophosphodiester phosphodiesterase (Glycerophosphoglycerol) (GPDDA4), EC 3.1.4.46
   Glycerophosphoglycerol + Water => Glycerol 3-phosphate + Glycerol + proton  (cytosol)
   Genes: ERR2221357.contigs.RAST.CDS.296 or ERR2221357.contigs.RAST.CDS.788